Organism: Alistipes indistinctus YIT 12060
Category: Metabolite Pathway / Metabolic
Propagated by homology from SMP0002079

Summary
The assembly of a biotin-carboxyl carrier protein starts with a biotin carboxyl carrier protein monomer interacting with an ATP, and a biotin through a biotin -acetyl-coa-carboxylase ligase resulting in the release of a hydrogen ion, an AMP, a diphosphate and a biotynylated BCCP monomer. The latter compound reacts spontaneously to create a biotinylated BCCP dimer. This compound in turn reacts with a hydrogen carbonate and an ATP driven biotin carboxylase resulting in the release of ADP, a hydrogen Ion , a phosphate and a carboxylated biotinylated BCCP dimer. This complex can be degraded by reacting with water, an acetyl0CoA, and an ATP driven acetyl-CoA carboxyltransferase resulting in the release of a hydrogen ion, a phosphate, an ADP, a malonyl-CoA and a biotynylated BCCP dimer

Reactions among these elements
1. Adenosine triphosphate + Biotin + Biotin-Carboxyl Carrying Protein => Hydrogen Ion + Adenosine monophosphate + Pyrophosphate + Biotinylated [BCCP monomer]; enzyme: biotin-[acetyl-CoA carboxylase] synthetase
2. Biotinylated [BCCP monomer] => a biotinylated [BCCP dimer]

Proteins
Biotin carboxylase; Pyruvate carboxylase

Genes in the diagram
HMPREF9450_00042, HMPREF9450_00421, HMPREF9450_02328, HMPREF9450_02330, HMPREF9450_00509

Compounds and other labels in the diagram
a biotinylated [BCCP dimer]; Acetyl-CoA; Adenosine diphosphate; Adenosine monophosphate; Adenosine triphosphate; Biotin; Biotin-Carboxyl Carrying Protein; Biotinylated [BCCP monomer]; carboxylated-biotinylated [BCCP dimer]; Hydrogen carbonate; Hydrogen Ion; Malonyl-CoA; Phosphate; Pyrophosphate; Water

Pathway: Biotin-Carboxyl Carrier Protein Assembly (SMP0361468)